Pathway: Cysteine and methionine metabolism - Sphingomonas sanxanigenens
KEGG pathway ssan00270
Organism: Sphingomonas sanxanigenens (Prokaryotes > Bacteria > Alphaproteobacteria > Sphingomonas)
The steps and any description are KEGG's general ones. This genome's genes are matched to them by orthology.
Class: Metabolism > Amino acid metabolism

Cysteine biosynthesis, serine => cysteine (module M00021, complete in this genome)
1) L-Serine <=> O-Acetyl-L-serine. L-Serine + Acetyl-CoA <=> O-Acetyl-L-serine + CoA (R00586, EC 2.3.1.30). Catalysed by serine O-acetyltransferase: NX02_00560, NX02_10495, NX02_16740.
2) O-Acetyl-L-serine + Hydrogen sulfide => L-Cysteine. O-Acetyl-L-serine + Hydrogen sulfide <=> L-Cysteine + Acetate (R00897, EC 2.5.1.47). Catalysed by cysteine synthase: NX02_00680, NX02_10665.

Methionine salvage pathway (module M00034, partly present)
1) L-Methionine => S-Adenosyl-L-methionine. Orthophosphate + Diphosphate + S-Adenosyl-L-methionine <=> ATP + L-Methionine + H2O (R00177, EC 2.5.1.6). Catalysed by S-adenosylmethionine synthetase: NX02_28200.
2) S-Adenosyl-L-methionine => S-Adenosylmethioninamine. Reaction R00178. No gene is listed for this step.
3) S-Adenosylmethioninamine => 5'-Methylthioadenosine. S-Adenosylmethioninamine + Putrescine <=> 5'-Methylthioadenosine + Spermidine (R01920, EC 2.5.1.16). Catalysed by spermidine synthase: NX02_10000.
4) 5'-Methylthioadenosine => 5-Methylthio-D-ribose. 5'-Methylthioadenosine + H2O <=> Adenine + 5-Methylthio-D-ribose (R01401, EC 3.2.2.9). Catalysed by adenosylhomocysteine nucleosidase: NX02_17420.
5) 5-Methylthio-D-ribose => S-Methyl-5-thio-D-ribose 1-phosphate. Reaction R04143. No gene is listed for this step.
Alternative to steps 4-5: 5'-Methylthioadenosine => S-Methyl-5-thio-D-ribose 1-phosphate. 5'-Methylthioadenosine + Orthophosphate <=> Adenine + S-Methyl-5-thio-D-ribose 1-phosphate (R01402, EC 2.4.2.28). Catalysed by 5'-methylthioadenosine phosphorylase: NX02_22945; purine-nucleoside/S-methyl-5'-thioadenosine phosphorylase / adenosine deaminase: NX02_26160.
6) S-Methyl-5-thio-D-ribose 1-phosphate <=> S-Methyl-5-thio-D-ribulose 1-phosphate (R04420, EC 5.3.1.23). Catalysed by methylthioribose-1-phosphate isomerase: NX02_24535.
7) S-Methyl-5-thio-D-ribulose 1-phosphate => 2,3-Diketo-5-methylthiopentyl-1-phosphate. S-Methyl-5-thio-D-ribulose 1-phosphate <=> 2,3-Diketo-5-methylthiopentyl-1-phosphate + H2O (R07392, EC 4.2.1.109). Catalysed by methylthioribulose-1-phosphate dehydratase: NX02_24550.
8) 2,3-Diketo-5-methylthiopentyl-1-phosphate => 2-Hydroxy-3-keto-5-methylthiopentenyl-1-phosphate. Reaction R07393. No gene is listed for this step.
9) 2-Hydroxy-3-keto-5-methylthiopentenyl-1-phosphate => 1,2-Dihydroxy-5-(methylthio)pent-1-en-3-one. Reaction R07394. No gene is listed for this step.
Alternative to steps 8-9: 2,3-Diketo-5-methylthiopentyl-1-phosphate => 1,2-Dihydroxy-5-(methylthio)pent-1-en-3-one. 2,3-Diketo-5-methylthiopentyl-1-phosphate + H2O <=> 1,2-Dihydroxy-5-(methylthio)pent-1-en-3-one + Orthophosphate (R07395, EC 3.1.3.77). Catalysed by enolase-phosphatase E1: NX02_24540.
10) 1,2-Dihydroxy-5-(methylthio)pent-1-en-3-one => 4-Methylthio-2-oxobutanoic acid. 1,2-Dihydroxy-5-(methylthio)pent-1-en-3-one + Oxygen <=> 4-Methylthio-2-oxobutanoic acid + Formate (R07364, EC 1.13.11.54). Catalysed by 1,2-dihydroxy-3-keto-5-methylthiopentene dioxygenase: NX02_24545.
11) 4-Methylthio-2-oxobutanoic acid => L-Methionine. Reaction R07396 or R12507. No gene is listed for this step.

Methionine biosynthesis, aspartate => homoserine => methionine (module M00017, partly present)
1) L-Aspartate => 4-Phospho-L-aspartate. ATP + L-Aspartate <=> ADP + 4-Phospho-L-aspartate (R00480, EC 2.7.2.4). Catalysed by aspartate kinase: NX02_21165.
2) 4-Phospho-L-aspartate => L-Aspartate 4-semialdehyde. L-Aspartate 4-semialdehyde + Orthophosphate + NADP+ <=> 4-Phospho-L-aspartate + NADPH + H+ (R02291, EC 1.2.1.11). Catalysed by aspartate-semialdehyde dehydrogenase: NX02_12995.
3) L-Aspartate 4-semialdehyde <=> L-Homoserine. L-Homoserine + NAD+ <=> L-Aspartate 4-semialdehyde + NADH + H+ (R01773, EC 1.1.1.3). Catalysed by homoserine dehydrogenase: NX02_28290. Alternatively: L-Homoserine + NADP+ <=> L-Aspartate 4-semialdehyde + NADPH + H+ (R01775, EC 1.1.1.3). Catalysed by homoserine dehydrogenase: NX02_28290.
4) L-Homoserine <=> O-Succinyl-L-homoserine. Succinyl-CoA + L-Homoserine <=> CoA + O-Succinyl-L-homoserine (R01777, EC 2.3.1.46). Catalysed by homoserine O-acetyltransferase/O-succinyltransferase: NX02_07505.
5) O-Succinyl-L-homoserine => L-Cystathionine. Reaction R03260. No gene is listed for this step.
6) From the product of step 3: L-Homoserine => O-Phospho-L-homoserine. Reaction R01771. No gene is listed for this step.
7) O-Phospho-L-homoserine => L-Cystathionine. Reaction R13363. No gene is listed for this step.
8) L-Cystathionine => L-Homocysteine. L-Cystathionine + H2O <=> L-Homocysteine + Ammonia + Pyruvate (R01286, EC 4.4.1.13). Catalysed by cysteine-S-conjugate beta-lyase: NX02_14020.
9) L-Homocysteine => L-Methionine. 5-Methyltetrahydrofolate + L-Homocysteine <=> Tetrahydrofolate + L-Methionine (R00946, EC 2.1.1.13). Catalysed by 5-methyltetrahydrofolate--homocysteine methyltransferase: NX02_28280, NX02_28285. Alternatively: 5-Methyltetrahydropteroyltri-L-glutamate + L-Homocysteine <=> Tetrahydropteroyltri-L-glutamate + L-Methionine (R04405, EC 2.1.1.14). Catalysed by 5-methyltetrahydropteroyltriglutamate--homocysteine methyltransferase: NX02_14830.

Methionine degradation (module M00035, partly present)
1) L-Methionine => S-Adenosyl-L-methionine. Reaction R00177 (NX02_28200), as in step 1 of module M00034.
2) S-Adenosyl-L-methionine => S-Adenosyl-L-homocysteine. S-Adenosyl-L-methionine + DNA cytosine <=> S-Adenosyl-L-homocysteine + 5-Methylcytosine in DNA (R04858, EC 2.1.1.37). Catalysed by DNA (cytosine-5)-methyltransferase 1: NX02_04240, NX02_12280, NX02_22105.
3) S-Adenosyl-L-homocysteine => L-Homocysteine. S-Adenosyl-L-homocysteine + H2O <=> Adenosine + L-Homocysteine (R00192, EC 3.13.2.1). Catalysed by adenosylhomocysteinase: NX02_13505.
4) L-Serine + L-Homocysteine => L-Cystathionine. Reaction R01290. No gene is listed for this step.

Further reactions
S-Adenosyl-L-homocysteine => S-Ribosyl-L-homocysteine. S-Adenosyl-L-homocysteine + H2O <=> S-Ribosyl-L-homocysteine + Adenine (R00194, EC 3.2.2.9). Catalysed by adenosylhomocysteine nucleosidase: NX02_17420.
L-Methionine => Methanethiol. L-Methionine + H2O <=> Methanethiol + Ammonia + 2-Oxobutanoate (R00654, EC 4.4.1.11). Catalysed by methionine-gamma-lyase: NX02_26165.
1,2-Dihydroxy-5-(methylthio)pent-1-en-3-one => 3-(Methylthio)propanoate. 1,2-Dihydroxy-5-(methylthio)pent-1-en-3-one + Oxygen <=> 3-(Methylthio)propanoate + Formate + CO (R07363, EC 1.13.11.53). Catalysed by 1,2-dihydroxy-3-keto-5-methylthiopentene dioxygenase: NX02_24545.
L-Homoserine => O-Acetyl-L-homoserine. Acetyl-CoA + L-Homoserine <=> CoA + O-Acetyl-L-homoserine (R01776, EC 2.3.1.31). Catalysed by homoserine O-acetyltransferase/O-succinyltransferase: NX02_07505.
2-Oxobutanoate <=> (S)-2-Aminobutanoate. (S)-2-Aminobutanoate + 2-Oxoglutarate <=> 2-Oxobutanoate + L-Glutamate (R10991, EC 2.6.1.42). Catalysed by branched-chain amino acid aminotransferase: NX02_01165, NX02_08455.
(S)-2-Aminobutanoate => gamma-L-Glutamyl-L-2-aminobutyrate. ATP + L-Glutamate + (S)-2-Aminobutanoate <=> ADP + Orthophosphate + gamma-L-Glutamyl-L-2-aminobutyrate (R10993, EC 6.3.2.2). Catalysed by glutamate---cysteine ligase: NX02_23545.
O-Succinyl-L-homoserine => L-Homocysteine. O-Succinyl-L-homoserine + Hydrogen sulfide <=> L-Homocysteine + Succinate (R01288, EC 2.5.1.-). Catalysed by O-succinylhomoserine sulfhydrylase: NX02_08900.
L-Cysteine <=> Pyruvate. L-Cysteine + H2O <=> Hydrogen sulfide + Pyruvate + Ammonia (R00782, EC 4.4.1.13). Catalysed by cysteine-S-conjugate beta-lyase: NX02_14020.
3-Sulfino-L-alanine => 3-Sulfinylpyruvate. 3-Sulfino-L-alanine + 2-Oxoglutarate <=> 3-Sulfinylpyruvate + L-Glutamate (R02619, EC 2.6.1.1). Catalysed by aspartate aminotransferase: NX02_04880, NX02_28505.
Mercaptopyruvate => Pyruvate. Mercaptopyruvate + Thioredoxin <=> Hydrogen sulfide + Pyruvate + Thioredoxin disulfide (R03105, EC 2.8.1.2). Catalysed by thiosulfate/3-mercaptopyruvate sulfurtransferase: NX02_14025.
L-Cysteine <=> Mercaptopyruvate. L-Cysteine + 2-Oxoglutarate <=> Mercaptopyruvate + Glutamate (R00896, EC 2.6.1.1). Catalysed by aspartate aminotransferase: NX02_04880, NX02_28505.
L-Cysteate <=> 3-Sulfopyruvate. L-Cysteate + 2-Oxoglutarate <=> 3-Sulfopyruvate + L-Glutamate (R02433, EC 2.6.1.1). Catalysed by aspartate aminotransferase: NX02_04880, NX02_28505.
L-Cysteine <=> D-Cysteine (R00903, EC 5.1.1.10). Catalysed by amino-acid racemase: NX02_26685.
L-Cystine => Thiocysteine. L-Cystine + H2O <=> Pyruvate + Ammonia + Thiocysteine (R02408, EC 4.4.1.13). Catalysed by cysteine-S-conjugate beta-lyase: NX02_14020.
L-Serine => Dehydroalanine. L-Serine <=> Dehydroalanine + H2O (R00590, EC 4.3.1.17). Catalysed by L-serine dehydratase: NX02_21195.
O-Phospho-L-serine <=> 3-Phosphonooxypyruvate. O-Phospho-L-serine + 2-Oxoglutarate <=> 3-Phosphonooxypyruvate + L-Glutamate (R04173, EC 2.6.1.52). Catalysed by phosphoserine aminotransferase: NX02_27525.
3-Phosphonooxypyruvate <=> 3-Phospho-D-glycerate. 3-Phospho-D-glycerate + NAD+ <=> 3-Phosphonooxypyruvate + NADH + H+ (R01513, EC 1.1.1.95). Catalysed by D-3-phosphoglycerate dehydrogenase / 2-oxoglutarate reductase: NX02_18770, NX02_27520.
O-Phospho-L-serine => L-Cysteine. O-Phospho-L-serine + Hydrogen sulfide <=> L-Cysteine + Orthophosphate (R07274, EC 2.5.1.47). Catalysed by cysteine synthase: NX02_00680, NX02_10665.
L-Methionine S-oxide => L-Methionine. L-Methionine + Thioredoxin disulfide + H2O <=> L-Methionine S-oxide + Thioredoxin (R02025, EC 1.8.4.14). Catalysed by L-methionine (R)-S-oxide reductase: NX02_20535.
(2R)-3-Sulfolactate <=> 3-Sulfopyruvate. (2R)-3-Sulfolactate + NAD+ <=> 3-Sulfopyruvate + NADH + H+ (R07136, EC 1.1.1.37). Catalysed by malate dehydrogenase: NX02_16545.

Modules complete in this genome
Cysteine biosynthesis, serine => cysteine (M00021)
